Glycine, serine, alanine, and threonine metabolism in Roseibacterium elongatum DSM 19469 DFL 43
Subsystem of EMBL GEMs Roseibacterium elongatum DSM 19469 DFL 43, a genome-scale metabolic model of Roseibacterium elongatum DSM 19469 DFL 43. It holds 3 reactions and 2 genes.
The model file names no subsystems; reactions are grouped by the subsystem or pathway that their identifiers have in BiGG, VMH, KEGG or MetaCyc, so a group may be only a fragment of its pathway.

1. HSDx, EC 1.1.1.3
   L-Homoserine + NAD+ ⇌ L-Aspartate 4-semialdehyde + H+ + NADH  (cytosol)
   Genes: WP_025313490.1

2. L-allo-Threonine Aldolase (THRA2i), EC 4.1.2.5
   L-Allo-threonine → Acetaldehyde + Glycine  (cytosol)
   Genes: WP_025313485.1

3. Threonine aldolase (THRAi), EC 4.1.2.5
   L-Threonine → Acetaldehyde + Glycine  (cytosol)
   Genes: WP_025313485.1

Genes: WP_025313490.1, WP_025313485.1